Fatty acid synthesis in Aeromonas veronii AVNIH1
Subsystem of AGORA2 Aeromonas veronii AVNIH1, a genome-scale metabolic model of Aeromonas veronii AVNIH1, version 2.01. It holds 110 reactions and 22 genes.

1. 3-hydroxyacyl-CoA dehydratase (3-hydroxyisobutyryl-CoA), EC 4.2.1.17
   2-Methylprop-2-enoyl-CoA + H2O -> (S)-3-Hydroxyisobutyryl-CoA  (cytosol)
   Genes: Aeromonas_veronii_AVNIH1__.RAST.CDS.643 or Aeromonas_veronii_AVNIH1__.RAST.CDS.285 or Aeromonas_veronii_AVNIH1__.RAST.CDS.2484 or Aeromonas_veronii_AVNIH1__.RAST.CDS.3257 or Aeromonas_veronii_AVNIH1__.RAST.CDS.135

2. 2-Methylprop-2-enoyl-CoA (2-Methylbut-2-enoyl-CoA), EC 4.2.1.17
   2-methylcrotonoyl-CoA(4-) + H2O <-> (2S,3S)-3-hydroxy-2-methylbutanoyl-CoA(4-)  (cytosol)
   Genes: Aeromonas_veronii_AVNIH1__.RAST.CDS.643 or Aeromonas_veronii_AVNIH1__.RAST.CDS.285 or Aeromonas_veronii_AVNIH1__.RAST.CDS.135 or Aeromonas_veronii_AVNIH1__.RAST.CDS.3257 or Aeromonas_veronii_AVNIH1__.RAST.CDS.2484

3. 3-hydroxyacyl-CoA dehydrogenase (2-Methylacetoacetyl-CoA), EC 1.1.1.35
   (2S,3S)-3-hydroxy-2-methylbutanoyl-CoA(4-) + NAD+ <-> 2-methylacetoacetyl-CoA(4-) + H+ + NADH  (cytosol)
   Genes: unknown gene and (Aeromonas_veronii_AVNIH1__.RAST.CDS.2484 or Aeromonas_veronii_AVNIH1__.RAST.CDS.285)

4. Fatty-Acid- Coenzyme A Ligase (Tetradecanoate), EC 6.2.1.3
   ATP + CoA + tetradecanoate (n-C14:0) -> AMP + Diphosphate + Tetradecanoyl-CoA (n-C14:0CoA)  (cytosol)
   Genes: Aeromonas_veronii_AVNIH1__.RAST.CDS.71 or Aeromonas_veronii_AVNIH1__.RAST.CDS.457 or Aeromonas_veronii_AVNIH1__.RAST.CDS.1960 or Aeromonas_veronii_AVNIH1__.RAST.CDS.3621

5. C160 Fatty Acid Activation, EC 6.2.1.3
   ATP + CoA + Hexadecanoate (n-C16:0) -> AMP + Palmitoyl-CoA (n-C16:0CoA) + Diphosphate  (cytosol)
   Genes: Aeromonas_veronii_AVNIH1__.RAST.CDS.457 or Aeromonas_veronii_AVNIH1__.RAST.CDS.3621 or Aeromonas_veronii_AVNIH1__.RAST.CDS.1960 or Aeromonas_veronii_AVNIH1__.RAST.CDS.71

6. Fatty-Acid- Coenzyme A Ligase (Hexadecenoate)
   ATP + CoA + Hexadecenoate (n-C16:1) <-> AMP + Hexadecenoyl-CoA (n-C16:1CoA) + Diphosphate  (cytosol)
   Genes: Aeromonas_veronii_AVNIH1__.RAST.CDS.1960 or Aeromonas_veronii_AVNIH1__.RAST.CDS.3621 or Aeromonas_veronii_AVNIH1__.RAST.CDS.457 or Aeromonas_veronii_AVNIH1__.RAST.CDS.71

7. C180 Fatty Acid Activation, EC 6.2.1.3
   ATP + CoA + octadecanoate (n-C18:0) -> AMP + Diphosphate + Stearoyl-CoA (n-C18:0CoA)  (cytosol)
   Genes: Aeromonas_veronii_AVNIH1__.RAST.CDS.71 or Aeromonas_veronii_AVNIH1__.RAST.CDS.457 or Aeromonas_veronii_AVNIH1__.RAST.CDS.3621 or Aeromonas_veronii_AVNIH1__.RAST.CDS.1960

8. C181 Fatty Acid Activation, EC 6.2.1.3
   ATP + CoA + octadecenoate (n-C18:1) -> AMP + Octadecenoyl-CoA (n-C18:1CoA) + Diphosphate  (cytosol)
   Genes: Aeromonas_veronii_AVNIH1__.RAST.CDS.1960 or Aeromonas_veronii_AVNIH1__.RAST.CDS.3621 or Aeromonas_veronii_AVNIH1__.RAST.CDS.457 or Aeromonas_veronii_AVNIH1__.RAST.CDS.71

9. fatty-acid--CoA ligase (ANTEISO15), EC 6.2.1.3
   ATP + CoA + Fatty acid (Anteiso-C15:0) <-> fa4coa,Anteiso-C15:0 CoA Anteisopentadecanoyl-CoA + AMP + Diphosphate  (cytosol)
   Genes: Aeromonas_veronii_AVNIH1__.RAST.CDS.3621 or Aeromonas_veronii_AVNIH1__.RAST.CDS.1960 or Aeromonas_veronii_AVNIH1__.RAST.CDS.457 or Aeromonas_veronii_AVNIH1__.RAST.CDS.71

10. fatty-acid--CoA ligase (ANTEISO17), EC 6.2.1.3
   ATP + CoA + Fatty acid (Anteiso-C17:0) <-> fa12coa,Anteiso-C17:0 CoA Anteisoheptadecanoyl-CoA + AMP + Diphosphate  (cytosol)
   Genes: Aeromonas_veronii_AVNIH1__.RAST.CDS.71 or Aeromonas_veronii_AVNIH1__.RAST.CDS.457 or Aeromonas_veronii_AVNIH1__.RAST.CDS.3621 or Aeromonas_veronii_AVNIH1__.RAST.CDS.1960

11. fatty-acid--CoA ligase (ISO14), EC 6.2.1.3
   ATP + CoA + Fatty acid (Iso-C14:0) <-> AMP + fa1coa,Iso-C14:0 CoA Isotetradecanoyl-CoA + Diphosphate  (cytosol)
   Genes: Aeromonas_veronii_AVNIH1__.RAST.CDS.71 or Aeromonas_veronii_AVNIH1__.RAST.CDS.3621 or Aeromonas_veronii_AVNIH1__.RAST.CDS.1960 or Aeromonas_veronii_AVNIH1__.RAST.CDS.457

12. fatty-acid--CoA ligase (ISO15), EC 6.2.1.3
   ATP + CoA + Fatty acid (Iso-C15:0) <-> AMP + fa3coa,Iso-C15:0 CoA Isopentadecanoyl-CoA + Diphosphate  (cytosol)
   Genes: Aeromonas_veronii_AVNIH1__.RAST.CDS.3621 or Aeromonas_veronii_AVNIH1__.RAST.CDS.1960 or Aeromonas_veronii_AVNIH1__.RAST.CDS.457 or Aeromonas_veronii_AVNIH1__.RAST.CDS.71

13. fatty-acid--CoA ligase (ISO16), EC 6.2.1.3
   ATP + CoA + Fatty acid (iso-C16:0) <-> AMP + fa6coa,Iso-C16:0 CoA Isohexadecanoyl-CoA + Diphosphate  (cytosol)
   Genes: Aeromonas_veronii_AVNIH1__.RAST.CDS.71 or Aeromonas_veronii_AVNIH1__.RAST.CDS.457 or Aeromonas_veronii_AVNIH1__.RAST.CDS.1960 or Aeromonas_veronii_AVNIH1__.RAST.CDS.3621

14. fatty-acid--CoA ligase (ISO17), EC 6.2.1.3
   ATP + CoA + Fatty acid (Iso-C17:0) <-> AMP + fa11coa, Iso-C17:0 CoA Isoheptadecanoyl-CoA + Diphosphate  (cytosol)
   Genes: Aeromonas_veronii_AVNIH1__.RAST.CDS.71 or Aeromonas_veronii_AVNIH1__.RAST.CDS.457 or Aeromonas_veronii_AVNIH1__.RAST.CDS.1960 or Aeromonas_veronii_AVNIH1__.RAST.CDS.3621

15. 3-hydroxyacyl-CoA dehydrogenase (acetoacetyl-CoA), EC 1.1.1.35
   Acetoacetyl-CoA + H+ + NADH <-> (S)-3-hydroxybutanoyl-CoA(4-) + NAD+  (cytosol)
   Genes: unknown gene and (Aeromonas_veronii_AVNIH1__.RAST.CDS.285 or Aeromonas_veronii_AVNIH1__.RAST.CDS.2484)

16. 3-hydroxyacyl-CoA dehydratase (3-hydroxybutanoyl-CoA), EC 4.2.1.17
   (S)-3-hydroxybutanoyl-CoA(4-) <-> crotonoyl-CoA(4-) + H2O  (cytosol)
   Genes: Aeromonas_veronii_AVNIH1__.RAST.CDS.3257 or Aeromonas_veronii_AVNIH1__.RAST.CDS.135 or Aeromonas_veronii_AVNIH1__.RAST.CDS.2484 or Aeromonas_veronii_AVNIH1__.RAST.CDS.285 or Aeromonas_veronii_AVNIH1__.RAST.CDS.643

17. 3-hydroxyacyl-CoA dehydrogenase (3-oxohexanoyl-CoA), EC 1.1.1.35
   3-Oxohexanoyl-CoA + H+ + NADH <-> (S)-3-Hydroxyhexanoyl-CoA + NAD+  (cytosol)
   Genes: unknown gene and (Aeromonas_veronii_AVNIH1__.RAST.CDS.285 or Aeromonas_veronii_AVNIH1__.RAST.CDS.2484)

18. 3-hydroxyacyl-CoA dehydrogenase (3-oxooctanoyl-CoA), EC 1.1.1.35
   3-Oxooctanoyl-CoA + H+ + NADH <-> (S)-3-Hydroxyoctanoyl-CoA + NAD+  (cytosol)
   Genes: unknown gene and (Aeromonas_veronii_AVNIH1__.RAST.CDS.285 or Aeromonas_veronii_AVNIH1__.RAST.CDS.2484)

19. 3-hydroxyacyl-CoA dehydratase (3-hydroxyoctanoyl-CoA), EC 4.2.1.17
   (S)-3-Hydroxyoctanoyl-CoA <-> H2O + trans-Oct-2-enoyl-CoA  (cytosol)
   Genes: Aeromonas_veronii_AVNIH1__.RAST.CDS.643 or Aeromonas_veronii_AVNIH1__.RAST.CDS.285 or Aeromonas_veronii_AVNIH1__.RAST.CDS.135 or Aeromonas_veronii_AVNIH1__.RAST.CDS.3257 or Aeromonas_veronii_AVNIH1__.RAST.CDS.2484

20. acyl-CoA dehydrogenase (octanoyl-CoA), reversed, EC 1.3.8.7, 1.3.8.8
   H+ + NADH + trans-Oct-2-enoyl-CoA -> NAD+ + Octanoyl-CoA (n-C8:0CoA)  (cytosol)
   Genes: Aeromonas_veronii_AVNIH1__.RAST.CDS.3883 or Aeromonas_veronii_AVNIH1__.RAST.CDS.3872

21. 3-hydroxyacyl-CoA dehydrogenase (3-oxodecanoyl-CoA), EC 1.1.1.35
   3-Oxodecanoyl-CoA + H+ + NADH <-> (S)-3-Hydroxydecanoyl-CoA + NAD+  (cytosol)
   Genes: unknown gene and (Aeromonas_veronii_AVNIH1__.RAST.CDS.285 or Aeromonas_veronii_AVNIH1__.RAST.CDS.2484)

22. 3-hydroxyacyl-CoA dehydratase (3-hydroxydecanoyl-CoA), EC 4.2.1.17
   (S)-3-Hydroxydecanoyl-CoA <-> trans-Dec-2-enoyl-CoA + H2O  (cytosol)
   Genes: Aeromonas_veronii_AVNIH1__.RAST.CDS.285 or Aeromonas_veronii_AVNIH1__.RAST.CDS.135 or Aeromonas_veronii_AVNIH1__.RAST.CDS.3257 or Aeromonas_veronii_AVNIH1__.RAST.CDS.2484 or Aeromonas_veronii_AVNIH1__.RAST.CDS.643

23. acyl-CoA dehydrogenase (decanoyl-CoA), reversed, EC 1.3.8.7, 1.3.8.8
   trans-Dec-2-enoyl-CoA + H+ + NADH -> Decanoyl-CoA (n-C10:0CoA) + NAD+  (cytosol)
   Genes: Aeromonas_veronii_AVNIH1__.RAST.CDS.3883 or Aeromonas_veronii_AVNIH1__.RAST.CDS.3872

24. 3-hydroxyacyl-CoA dehydrogenase (3-oxododecanoyl-CoA), EC 1.1.1.35
   3-Oxododecanoyl-CoA + H+ + NADH <-> (S)-3-Hydroxydodecanoyl-CoA + NAD+  (cytosol)
   Genes: (Aeromonas_veronii_AVNIH1__.RAST.CDS.2484 or Aeromonas_veronii_AVNIH1__.RAST.CDS.285) and unknown gene

25. 3-hydroxyacyl-CoA dehydratase (3-hydroxydodecanoyl-CoA), EC 4.2.1.17
   (S)-3-Hydroxydodecanoyl-CoA <-> trans-Dodec-2-enoyl-CoA + H2O  (cytosol)
   Genes: Aeromonas_veronii_AVNIH1__.RAST.CDS.643 or Aeromonas_veronii_AVNIH1__.RAST.CDS.285 or Aeromonas_veronii_AVNIH1__.RAST.CDS.135 or Aeromonas_veronii_AVNIH1__.RAST.CDS.3257 or Aeromonas_veronii_AVNIH1__.RAST.CDS.2484

26. acyl-CoA dehydrogenase (dodecanoyl-CoA), reversed, EC 1.3.8.7, 1.3.8.8
   trans-Dodec-2-enoyl-CoA + H+ + NADH -> Dodecanoyl-CoA (n-C12:0CoA) + NAD+  (cytosol)
   Genes: Aeromonas_veronii_AVNIH1__.RAST.CDS.3883 or Aeromonas_veronii_AVNIH1__.RAST.CDS.3872

27. 3-hydroxyacyl-CoA dehydrogenase (3-oxotetradecanoyl-CoA), EC 1.1.1.35
   3-Oxotetradecanoyl-CoA + H+ + NADH <-> (S)-3-Hydroxytetradecanoyl-CoA + NAD+  (cytosol)
   Genes: (Aeromonas_veronii_AVNIH1__.RAST.CDS.2484 or Aeromonas_veronii_AVNIH1__.RAST.CDS.285) and unknown gene

28. 3-hydroxyacyl-CoA dehydratase (3-hydroxytetradecanoyl-CoA), EC 4.2.1.17
   (S)-3-Hydroxytetradecanoyl-CoA <-> H2O + trans-Tetradec-2-enoyl-CoA  (cytosol)
   Genes: Aeromonas_veronii_AVNIH1__.RAST.CDS.3257 or Aeromonas_veronii_AVNIH1__.RAST.CDS.135 or Aeromonas_veronii_AVNIH1__.RAST.CDS.2484 or Aeromonas_veronii_AVNIH1__.RAST.CDS.285 or Aeromonas_veronii_AVNIH1__.RAST.CDS.643

29. acyl-CoA dehydrogenase (tetradecanoyl-CoA), reversed, EC 1.3.8.7, 1.3.8.8
   H+ + NADH + trans-Tetradec-2-enoyl-CoA -> NAD+ + Tetradecanoyl-CoA (n-C14:0CoA)  (cytosol)
   Genes: Aeromonas_veronii_AVNIH1__.RAST.CDS.3883 or Aeromonas_veronii_AVNIH1__.RAST.CDS.3872

30. 3-hydroxyacyl-CoA dehydrogenase (3-oxohexadecanoyl-CoA), EC 1.1.1.35
   3-oxopalmitoyl-CoA(4-) + H+ + NADH <-> (S)-3-Hydroxyhexadecanoyl-CoA + NAD+  (cytosol)
   Genes: (Aeromonas_veronii_AVNIH1__.RAST.CDS.285 or Aeromonas_veronii_AVNIH1__.RAST.CDS.2484) and unknown gene

31. 3-hydroxyacyl-CoA dehydratase (3-hydroxyhexadecanoyl-CoA), EC 4.2.1.17
   (S)-3-Hydroxyhexadecanoyl-CoA <-> H2O + trans-Hexadec-2-enoyl-CoA  (cytosol)
   Genes: Aeromonas_veronii_AVNIH1__.RAST.CDS.643 or Aeromonas_veronii_AVNIH1__.RAST.CDS.2484 or Aeromonas_veronii_AVNIH1__.RAST.CDS.3257 or Aeromonas_veronii_AVNIH1__.RAST.CDS.135 or Aeromonas_veronii_AVNIH1__.RAST.CDS.285

32. acyl-CoA dehydrogenase (hexadecanoyl-CoA), irreversible, EC 1.3.8.7, 1.3.8.8
   H+ + trans-Hexadec-2-enoyl-CoA + NADH -> NAD+ + Palmitoyl-CoA (n-C16:0CoA)  (cytosol)
   Genes: Aeromonas_veronii_AVNIH1__.RAST.CDS.3872 or Aeromonas_veronii_AVNIH1__.RAST.CDS.3883

33. 3-hydroxyadipyl-CoA dehydrogenase (NADH), EC 1.1.1.35
   (3S)-3-Hydroxyadipyl-CoA + NAD+ -> H+ + NADH + 3-Oxoadipyl-CoA  (cytosol)
   Genes: (Aeromonas_veronii_AVNIH1__.RAST.CDS.2484 or Aeromonas_veronii_AVNIH1__.RAST.CDS.285) and unknown gene

34. 10-methyl-3-hydroxy-dodecanoyl-ACP hydro-lyase, EC 4.2.1.59
   10-methyl-3-hydroxy-dodecanoyl-ACP -> 10-methyl-trans-dodec-2-enoyl-ACP + H2O  (cytosol)

35. 10mtddec2eACP[c][e]:nad[c]P+ oxidoreductase (A-specific), EC 1.3.1.10
   10-methyl-trans-dodec-2-enoyl-ACP + H+ + NADPH -> 10-methyl-dodecanoyl-ACP + NADP+  (cytosol)

36. 10-methyl-dodecanoyl-ACPmalonyl-[acyl-carrier-protein] C-acyltransferase (decarboxylating), EC 2.3.1.41
   10-methyl-dodecanoyl-ACP + H+ + Malonyl-[acyl-carrier protein] -> 12-methyl-3-oxo-tetra-decanoyl-ACP + acyl carrier protein + CO2  (cytosol)
   Genes: Aeromonas_veronii_AVNIH1__.RAST.CDS.327 and (Aeromonas_veronii_AVNIH1__.RAST.CDS.1355 or Aeromonas_veronii_AVNIH1__.RAST.CDS.323 or Aeromonas_veronii_AVNIH1__.RAST.CDS.1685)

37. 12-methyl-3-oxo-tetra-decanoyl-ACPNADP+ oxidoreductase, EC 1.1.1.100
   12-methyl-3-oxo-tetra-decanoyl-ACP + H+ + NADPH <-> 12-methyl-3-hydroxy-tetra-decanoyl-ACP + NADP+  (cytosol)
   Genes: Aeromonas_veronii_AVNIH1__.RAST.CDS.1074 or Aeromonas_veronii_AVNIH1__.RAST.CDS.3201 or Aeromonas_veronii_AVNIH1__.RAST.CDS.352 or Aeromonas_veronii_AVNIH1__.RAST.CDS.1953 or Aeromonas_veronii_AVNIH1__.RAST.CDS.349 or Aeromonas_veronii_AVNIH1__.RAST.CDS.325

38. 12-methyl-3-hydroxy-tetra-decanoyl-ACP hydro-lyase, EC 4.2.1.59
   12-methyl-3-hydroxy-tetra-decanoyl-ACP -> 12-methyl-trans-tetra-dec-2-enoyl-ACP + H2O  (cytosol)

39. 12mtmrs2eACP[c][e]:nad[c]P+ oxidoreductase (A-specific), EC 1.3.1.10
   12-methyl-trans-tetra-dec-2-enoyl-ACP + H+ + NADPH -> 12-methyl-tetra-decanoyl-ACP + NADP+  (cytosol)

40. 12-methyl-tetra-decanoyl-ACPmalonyl-[acyl-carrier-protein] C-acyltransferase (decarboxylating), EC 2.3.1.41
   12-methyl-tetra-decanoyl-ACP + H+ + Malonyl-[acyl-carrier protein] -> 14-methyl-3-oxo-hexa-decanoyl-ACP + acyl carrier protein + CO2  (cytosol)
   Genes: (Aeromonas_veronii_AVNIH1__.RAST.CDS.1355 or Aeromonas_veronii_AVNIH1__.RAST.CDS.1685 or Aeromonas_veronii_AVNIH1__.RAST.CDS.323) and Aeromonas_veronii_AVNIH1__.RAST.CDS.327

41. 14-methyl-3-oxo-hexa-decanoyl-ACPNADP+ oxidoreductase, EC 1.1.1.100
   14-methyl-3-oxo-hexa-decanoyl-ACP + H+ + NADPH <-> 14-methyl-3-hydroxy-hexa-decanoyl-ACP + NADP+  (cytosol)
   Genes: Aeromonas_veronii_AVNIH1__.RAST.CDS.349 or Aeromonas_veronii_AVNIH1__.RAST.CDS.325 or Aeromonas_veronii_AVNIH1__.RAST.CDS.1074 or Aeromonas_veronii_AVNIH1__.RAST.CDS.3201 or Aeromonas_veronii_AVNIH1__.RAST.CDS.352 or Aeromonas_veronii_AVNIH1__.RAST.CDS.1953

42. 14-methyl-3-hydroxy-hexa-decanoyl-ACP hydro-lyase, EC 4.2.1.59
   14-methyl-3-hydroxy-hexa-decanoyl-ACP -> 14-methyl-trans-hexa-dec-2-enoyl-ACP + H2O  (cytosol)

43. 14mtpalm2eACP[c][e]:nad[c]P+ oxidoreductase (A-specific), EC 1.3.1.10
   14-methyl-trans-hexa-dec-2-enoyl-ACP + H+ + NADPH -> 14-methyl-hexa-decanoyl-ACP + NADP+  (cytosol)

44. Fatty-acyl-ACP synthase (n-C14:0ACP), reversed
   acyl carrier protein + CO2 + H2O + Myristoyl-ACP (n-C14:0ACP) + 2 NADP+ -> Dodecanoyl-ACP (n-C12:0ACP) + 3 H+ + Malonyl-[acyl-carrier protein] + 2 NADPH  (cytosol)

45. 3-oxoacyl-[acyl-carrier-protein] synthase (n-C14:0), EC 2.3.1.41
   Dodecanoyl-ACP (n-C12:0ACP) + H+ + Malonyl-[acyl-carrier protein] -> 3-Oxotetradecanoyl-[acyl-carrier protein] + acyl carrier protein + CO2  (cytosol)
   Genes: (Aeromonas_veronii_AVNIH1__.RAST.CDS.327 and (Aeromonas_veronii_AVNIH1__.RAST.CDS.1355 or Aeromonas_veronii_AVNIH1__.RAST.CDS.323 or Aeromonas_veronii_AVNIH1__.RAST.CDS.1685)) or Aeromonas_veronii_AVNIH1__.RAST.CDS.566

46. 3-oxoacyl-[acyl-carrier-protein] reductase (n-C14:0), EC 1.1.1.100
   3-Oxotetradecanoyl-[acyl-carrier protein] + H+ + NADPH <-> (R)-3-Hydroxytetradecanoyl-[acyl-carrier protein] + NADP+  (cytosol)
   Genes: Aeromonas_veronii_AVNIH1__.RAST.CDS.1074 or Aeromonas_veronii_AVNIH1__.RAST.CDS.352 or Aeromonas_veronii_AVNIH1__.RAST.CDS.1953 or Aeromonas_veronii_AVNIH1__.RAST.CDS.3201 or Aeromonas_veronii_AVNIH1__.RAST.CDS.349 or Aeromonas_veronii_AVNIH1__.RAST.CDS.325

47. 3-oxoacyl-[acyl-carrier-protein] synthase (n-C10:0), EC 2.3.1.41
   H+ + Malonyl-[acyl-carrier protein] + Octanoyl-ACP (n-C8:0ACP) -> 3-Oxodecanoyl-[acyl-carrier protein] + acyl carrier protein + CO2  (cytosol)
   Genes: (Aeromonas_veronii_AVNIH1__.RAST.CDS.327 and (Aeromonas_veronii_AVNIH1__.RAST.CDS.1355 or Aeromonas_veronii_AVNIH1__.RAST.CDS.1685 or Aeromonas_veronii_AVNIH1__.RAST.CDS.323)) or Aeromonas_veronii_AVNIH1__.RAST.CDS.566

48. 3-oxoacyl-[acyl-carrier-protein] reductase (n-C10:0), EC 1.1.1.100
   3-Oxodecanoyl-[acyl-carrier protein] + H+ + NADPH <-> (R)-3-Hydroxydecanoyl-[acyl-carrier protein] + NADP+  (cytosol)
   Genes: Aeromonas_veronii_AVNIH1__.RAST.CDS.1953 or Aeromonas_veronii_AVNIH1__.RAST.CDS.352 or Aeromonas_veronii_AVNIH1__.RAST.CDS.3201 or Aeromonas_veronii_AVNIH1__.RAST.CDS.1074 or Aeromonas_veronii_AVNIH1__.RAST.CDS.325 or Aeromonas_veronii_AVNIH1__.RAST.CDS.349

49. 10-methyl-undecanoyl-ACPmalonyl-[acyl-carrier-protein] C-acyltransferase (decarboxylating), EC 2.3.1.41
   10-methyl-undecanoyl-ACP + H+ + Malonyl-[acyl-carrier protein] -> 12-methyl-3-oxo-tridecanoyl-ACP + acyl carrier protein + CO2  (cytosol)
   Genes: (Aeromonas_veronii_AVNIH1__.RAST.CDS.1355 or Aeromonas_veronii_AVNIH1__.RAST.CDS.1685 or Aeromonas_veronii_AVNIH1__.RAST.CDS.323) and Aeromonas_veronii_AVNIH1__.RAST.CDS.327

50. 12-methyl-3-oxo-tridecanoyl-ACPNADP+ oxidoreductase, EC 1.1.1.100
   12-methyl-3-oxo-tridecanoyl-ACP + H+ + NADPH <-> 12-methyl-3-hydroxy-tridecanoyl-ACP + NADP+  (cytosol)
   Genes: Aeromonas_veronii_AVNIH1__.RAST.CDS.349 or Aeromonas_veronii_AVNIH1__.RAST.CDS.325 or Aeromonas_veronii_AVNIH1__.RAST.CDS.1074 or Aeromonas_veronii_AVNIH1__.RAST.CDS.3201 or Aeromonas_veronii_AVNIH1__.RAST.CDS.352 or Aeromonas_veronii_AVNIH1__.RAST.CDS.1953

51. 11-methyl-dodecanoyl-ACPmalonyl-[acyl-carrier-protein] C-acyltransferase (decarboxylating), EC 2.3.1.41
   11-methyl-dodecanoyl-ACP + H+ + Malonyl-[acyl-carrier protein] -> 13-methyl-3-oxo-tetra-decanoyl-ACP + acyl carrier protein + CO2  (cytosol)
   Genes: (Aeromonas_veronii_AVNIH1__.RAST.CDS.323 or Aeromonas_veronii_AVNIH1__.RAST.CDS.1685 or Aeromonas_veronii_AVNIH1__.RAST.CDS.1355) and Aeromonas_veronii_AVNIH1__.RAST.CDS.327

52. 13-methyl-3-oxo-tetra-decanoyl-ACPNADP+ oxidoreductase, EC 1.1.1.100
   13-methyl-3-oxo-tetra-decanoyl-ACP + H+ + NADPH <-> 13-methyl-3-hydroxy-tetra-decanoyl-ACP + NADP+  (cytosol)
   Genes: Aeromonas_veronii_AVNIH1__.RAST.CDS.1074 or Aeromonas_veronii_AVNIH1__.RAST.CDS.352 or Aeromonas_veronii_AVNIH1__.RAST.CDS.1953 or Aeromonas_veronii_AVNIH1__.RAST.CDS.3201 or Aeromonas_veronii_AVNIH1__.RAST.CDS.349 or Aeromonas_veronii_AVNIH1__.RAST.CDS.325

53. 13-methyl-3-hydroxy-tetra-decanoyl-ACP hydro-lyase, EC 4.2.1.59
   13-methyl-3-hydroxy-tetra-decanoyl-ACP -> 13-methyl-trans-tetra-dec-2-enoyl-ACP + H2O  (cytosol)

54. 13mtmrs2eACP[c][e]:nad[c]P+ oxidoreductase (A-specific), EC 1.3.1.10
   13-methyl-trans-tetra-dec-2-enoyl-ACP + H+ + NADPH -> 13-methyl-tetra-decanoyl-ACP + NADP+  (cytosol)

55. 13-methyl-tetra-decanoyl-ACPmalonyl-[acyl-carrier-protein] C-acyltransferase (decarboxylating), EC 2.3.1.41
   13-methyl-tetra-decanoyl-ACP + H+ + Malonyl-[acyl-carrier protein] -> 15-methyl-3-oxo-hexa-decanoyl-ACP + acyl carrier protein + CO2  (cytosol)
   Genes: Aeromonas_veronii_AVNIH1__.RAST.CDS.327 and (Aeromonas_veronii_AVNIH1__.RAST.CDS.1355 or Aeromonas_veronii_AVNIH1__.RAST.CDS.323 or Aeromonas_veronii_AVNIH1__.RAST.CDS.1685)

56. 15-methyl-3-oxo-hexa-decanoyl-ACPNADP+ oxidoreductase, EC 1.1.1.100
   15-methyl-3-oxo-hexa-decanoyl-ACP + H+ + NADPH <-> 15-methyl-3-hydroxy-hexa-decanoyl-ACP + NADP+  (cytosol)
   Genes: Aeromonas_veronii_AVNIH1__.RAST.CDS.349 or Aeromonas_veronii_AVNIH1__.RAST.CDS.325 or Aeromonas_veronii_AVNIH1__.RAST.CDS.1074 or Aeromonas_veronii_AVNIH1__.RAST.CDS.1953 or Aeromonas_veronii_AVNIH1__.RAST.CDS.352 or Aeromonas_veronii_AVNIH1__.RAST.CDS.3201

57. 15-methyl-3-hydroxy-hexa-decanoyl-ACP hydro-lyase, EC 4.2.1.59
   15-methyl-3-hydroxy-hexa-decanoyl-ACP -> 15-methyl-trans-hexa-dec-2-enoyl-ACP + H2O  (cytosol)

58. 15mtpalm2eACP[c][e]:nad[c]P+ oxidoreductase (A-specific), EC 1.3.1.10
   15-methyl-trans-hexa-dec-2-enoyl-ACP + H+ + NADPH -> 15-methyl-hexa-decanoyl-ACP + NADP+  (cytosol)

59. 3-oxoacyl-[acyl-carrier-protein] synthase (n-C12:0), EC 2.3.1.41
   Decanoyl-ACP (n-C10:0ACP) + H+ + Malonyl-[acyl-carrier protein] -> 3-Oxododecanoyl-[acyl-carrier protein] + acyl carrier protein + CO2  (cytosol)
   Genes: ((Aeromonas_veronii_AVNIH1__.RAST.CDS.323 or Aeromonas_veronii_AVNIH1__.RAST.CDS.1685 or Aeromonas_veronii_AVNIH1__.RAST.CDS.1355) and Aeromonas_veronii_AVNIH1__.RAST.CDS.327) or Aeromonas_veronii_AVNIH1__.RAST.CDS.566

60. 3-oxoacyl-[acyl-carrier-protein] reductase (n-C12:0), EC 1.1.1.100
   3-Oxododecanoyl-[acyl-carrier protein] + H+ + NADPH <-> (R)-3-Hydroxydodecanoyl-[acyl-carrier protein] + NADP+  (cytosol)
   Genes: Aeromonas_veronii_AVNIH1__.RAST.CDS.349 or Aeromonas_veronii_AVNIH1__.RAST.CDS.325 or Aeromonas_veronii_AVNIH1__.RAST.CDS.1074 or Aeromonas_veronii_AVNIH1__.RAST.CDS.3201 or Aeromonas_veronii_AVNIH1__.RAST.CDS.1953 or Aeromonas_veronii_AVNIH1__.RAST.CDS.352

61. 12-methyl-tridecanoyl-ACPmalonyl-[acyl-carrier-protein] C-acyltransferase (decarboxylating), EC 2.3.1.41
   12-methyl-tridecanoyl-ACP + H+ + Malonyl-[acyl-carrier protein] -> 14-methyl-3-oxo-pentadecanoyl-ACP + acyl carrier protein + CO2  (cytosol)
   Genes: (Aeromonas_veronii_AVNIH1__.RAST.CDS.1355 or Aeromonas_veronii_AVNIH1__.RAST.CDS.1685 or Aeromonas_veronii_AVNIH1__.RAST.CDS.323) and Aeromonas_veronii_AVNIH1__.RAST.CDS.327

62. 14-methyl-3-oxo-pentadecanoyl-ACPNADP+ oxidoreductase, EC 1.1.1.100
   14-methyl-3-oxo-pentadecanoyl-ACP + H+ + NADPH <-> 14-methyl-3-hydroxy-pentadecanoyl-ACP + NADP+  (cytosol)
   Genes: Aeromonas_veronii_AVNIH1__.RAST.CDS.349 or Aeromonas_veronii_AVNIH1__.RAST.CDS.325 or Aeromonas_veronii_AVNIH1__.RAST.CDS.1074 or Aeromonas_veronii_AVNIH1__.RAST.CDS.352 or Aeromonas_veronii_AVNIH1__.RAST.CDS.1953 or Aeromonas_veronii_AVNIH1__.RAST.CDS.3201

63. 3-oxoacyl-[acyl-carrier-protein] synthase (n-C16:0), EC 2.3.1.41
   H+ + Malonyl-[acyl-carrier protein] + Myristoyl-ACP (n-C14:0ACP) -> 3-Oxohexadecanoyl-[acyl-carrier protein] + acyl carrier protein + CO2  (cytosol)
   Genes: (Aeromonas_veronii_AVNIH1__.RAST.CDS.327 and (Aeromonas_veronii_AVNIH1__.RAST.CDS.1355 or Aeromonas_veronii_AVNIH1__.RAST.CDS.1685 or Aeromonas_veronii_AVNIH1__.RAST.CDS.323)) or Aeromonas_veronii_AVNIH1__.RAST.CDS.566

64. 3-oxoacyl-[acyl-carrier-protein] reductase (n-C16:0), EC 1.1.1.100
   3-Oxohexadecanoyl-[acyl-carrier protein] + H+ + NADPH <-> R-3-hydroxypalmitoyl-[acyl-carrier protein] + NADP+  (cytosol)
   Genes: Aeromonas_veronii_AVNIH1__.RAST.CDS.1074 or Aeromonas_veronii_AVNIH1__.RAST.CDS.352 or Aeromonas_veronii_AVNIH1__.RAST.CDS.1953 or Aeromonas_veronii_AVNIH1__.RAST.CDS.3201 or Aeromonas_veronii_AVNIH1__.RAST.CDS.349 or Aeromonas_veronii_AVNIH1__.RAST.CDS.325

65. 3-oxoacyl-[acyl-carrier-protein] synthase (n-C18:0), EC 2.3.1.41
   H+ + Malonyl-[acyl-carrier protein] + Palmitoyl-ACP (n-C16:0ACP) -> 3-Oxooctadecanoyl-[acyl-carrier protein] + acyl carrier protein + CO2  (cytosol)
   Genes: Aeromonas_veronii_AVNIH1__.RAST.CDS.327 and (Aeromonas_veronii_AVNIH1__.RAST.CDS.1355 or Aeromonas_veronii_AVNIH1__.RAST.CDS.1685 or Aeromonas_veronii_AVNIH1__.RAST.CDS.323)

66. 3-oxoacyl-[acyl-carrier-protein] reductase (n-C18:0), EC 1.1.1.100
   3-Oxooctadecanoyl-[acyl-carrier protein] + H+ + NADPH <-> (R)-3-Hydroxyoctadecanoyl-[acyl-carrier protein] + NADP+  (cytosol)
   Genes: Aeromonas_veronii_AVNIH1__.RAST.CDS.325 or Aeromonas_veronii_AVNIH1__.RAST.CDS.349 or Aeromonas_veronii_AVNIH1__.RAST.CDS.1953 or Aeromonas_veronii_AVNIH1__.RAST.CDS.352 or Aeromonas_veronii_AVNIH1__.RAST.CDS.3201 or Aeromonas_veronii_AVNIH1__.RAST.CDS.1074

67. 2-methylpropionyl-ACPmalonyl-[acyl-carrier-protein] C-acyltransferase (decarboxylating), EC 2.3.1.41
   2-methylpropionyl-ACP,isobutyryl-ACP + H+ + Malonyl-[acyl-carrier protein] -> 4-methyl-3-oxo-pentanoyl-ACP + acyl carrier protein + CO2  (cytosol)
   Genes: (Aeromonas_veronii_AVNIH1__.RAST.CDS.1355 or Aeromonas_veronii_AVNIH1__.RAST.CDS.323 or Aeromonas_veronii_AVNIH1__.RAST.CDS.1685) and Aeromonas_veronii_AVNIH1__.RAST.CDS.327

68. 4-methyl-3-oxo-pentanoyl-ACPNADP+ oxidoreductase, EC 1.1.1.100
   4-methyl-3-oxo-pentanoyl-ACP + H+ + NADPH <-> 4-methyl-3-hydroxy-pentanoyl-ACP + NADP+  (cytosol)
   Genes: Aeromonas_veronii_AVNIH1__.RAST.CDS.1074 or Aeromonas_veronii_AVNIH1__.RAST.CDS.352 or Aeromonas_veronii_AVNIH1__.RAST.CDS.1953 or Aeromonas_veronii_AVNIH1__.RAST.CDS.3201 or Aeromonas_veronii_AVNIH1__.RAST.CDS.349 or Aeromonas_veronii_AVNIH1__.RAST.CDS.325

69. 3-methylbutanoyl-ACPmalonyl-[acyl-carrier-protein] C-acyltransferase (decarboxylating), EC 2.3.1.41
   3-methylbutanoyl-ACP,isovaleryl-ACP + H+ + Malonyl-[acyl-carrier protein] -> 5-methyl-3-oxo-hexanoyl-ACP + acyl carrier protein + CO2  (cytosol)
   Genes: Aeromonas_veronii_AVNIH1__.RAST.CDS.327 and (Aeromonas_veronii_AVNIH1__.RAST.CDS.323 or Aeromonas_veronii_AVNIH1__.RAST.CDS.1685 or Aeromonas_veronii_AVNIH1__.RAST.CDS.1355)

70. 5-methyl-3-oxo-hexanoyl-ACPNADP+ oxidoreductase, EC 1.1.1.100
   5-methyl-3-oxo-hexanoyl-ACP + H+ + NADPH <-> 5-methyl-3-hydroxy-hexanoyl-ACP + NADP+  (cytosol)
   Genes: Aeromonas_veronii_AVNIH1__.RAST.CDS.1953 or Aeromonas_veronii_AVNIH1__.RAST.CDS.352 or Aeromonas_veronii_AVNIH1__.RAST.CDS.3201 or Aeromonas_veronii_AVNIH1__.RAST.CDS.1074 or Aeromonas_veronii_AVNIH1__.RAST.CDS.325 or Aeromonas_veronii_AVNIH1__.RAST.CDS.349

71. 5-methyl-3-hydroxy-hexanoyl-ACP hydro-lyase, EC 4.2.1.59
   5-methyl-3-hydroxy-hexanoyl-ACP -> 5-methyl-trans-hex-2-enoyl-ACP + H2O  (cytosol)

72. 5mthex2eACP[c][e]:nad[c]P+ oxidoreductase (A-specific), EC 1.3.1.10
   5-methyl-trans-hex-2-enoyl-ACP + H+ + NADPH -> 5-methyl-hexanoyl-ACP + NADP+  (cytosol)

73. 5-methyl-hexanoyl-ACPmalonyl-[acyl-carrier-protein] C-acyltransferase (decarboxylating), EC 2.3.1.41
   5-methyl-hexanoyl-ACP + H+ + Malonyl-[acyl-carrier protein] -> 7-methyl-3-oxo-octanoyl-ACP + acyl carrier protein + CO2  (cytosol)
   Genes: Aeromonas_veronii_AVNIH1__.RAST.CDS.327 and (Aeromonas_veronii_AVNIH1__.RAST.CDS.1355 or Aeromonas_veronii_AVNIH1__.RAST.CDS.1685 or Aeromonas_veronii_AVNIH1__.RAST.CDS.323)

74. 7-methyl-3-oxo-octanoyl-ACPNADP+ oxidoreductase, EC 1.1.1.100
   7-methyl-3-oxo-octanoyl-ACP + H+ + NADPH <-> 7-methyl-3-hydroxy-octanoyl-ACP + NADP+  (cytosol)
   Genes: Aeromonas_veronii_AVNIH1__.RAST.CDS.325 or Aeromonas_veronii_AVNIH1__.RAST.CDS.349 or Aeromonas_veronii_AVNIH1__.RAST.CDS.3201 or Aeromonas_veronii_AVNIH1__.RAST.CDS.352 or Aeromonas_veronii_AVNIH1__.RAST.CDS.1953 or Aeromonas_veronii_AVNIH1__.RAST.CDS.1074

75. 7-methyl-3-hydroxy-octanoyl-ACP hydro-lyase, EC 4.2.1.59
   7-methyl-3-hydroxy-octanoyl-ACP -> 7-methyl-trans-oct-2-enoyl-ACP + H2O  (cytosol)

76. 7mtoct2eACP[c][e]:nad[c]P+ oxidoreductase (A-specific), EC 1.3.1.10
   7-methyl-trans-oct-2-enoyl-ACP + H+ + NADPH -> 7-methyl-octanoyl-ACP + NADP+  (cytosol)

77. 7-methyl-octanoyl-ACPmalonyl-[acyl-carrier-protein] C-acyltransferase (decarboxylating), EC 2.3.1.41
   7-methyl-octanoyl-ACP + H+ + Malonyl-[acyl-carrier protein] -> 9-methyl-3-oxo-decanoyl-ACP + acyl carrier protein + CO2  (cytosol)
   Genes: Aeromonas_veronii_AVNIH1__.RAST.CDS.327 and (Aeromonas_veronii_AVNIH1__.RAST.CDS.1355 or Aeromonas_veronii_AVNIH1__.RAST.CDS.323 or Aeromonas_veronii_AVNIH1__.RAST.CDS.1685)

78. 9-methyl-3-oxo-decanoyl-ACPNADP+ oxidoreductase, EC 1.1.1.100
   9-methyl-3-oxo-decanoyl-ACP + H+ + NADPH <-> 9-methyl-3-hydroxy-decanoyl-ACP + NADP+  (cytosol)
   Genes: Aeromonas_veronii_AVNIH1__.RAST.CDS.3201 or Aeromonas_veronii_AVNIH1__.RAST.CDS.1953 or Aeromonas_veronii_AVNIH1__.RAST.CDS.352 or Aeromonas_veronii_AVNIH1__.RAST.CDS.1074 or Aeromonas_veronii_AVNIH1__.RAST.CDS.325 or Aeromonas_veronii_AVNIH1__.RAST.CDS.349

79. 9-methyl-3-hydroxy-decanoyl-ACP hydro-lyase, EC 4.2.1.59
   9-methyl-3-hydroxy-decanoyl-ACP -> 9-methyl-trans-dec-2-enoyl-ACP + H2O  (cytosol)

80. 9-methyl-trans-dec-2-enoyl-ACPNAD+ oxidoreductase (A-specific), EC 1.3.1.9
   9-methyl-trans-dec-2-enoyl-ACP + H+ + NADH -> 9-methyl-decanoyl-ACP + NAD+  (cytosol)

81. 9-methyl-decanoyl-ACPmalonyl-[acyl-carrier-protein] C-acyltransferase (decarboxylating), EC 2.3.1.41
   9-methyl-decanoyl-ACP + H+ + Malonyl-[acyl-carrier protein] -> 11-methyl-3-oxo-dodecanoyl-ACP + acyl carrier protein + CO2  (cytosol)
   Genes: Aeromonas_veronii_AVNIH1__.RAST.CDS.327 and (Aeromonas_veronii_AVNIH1__.RAST.CDS.323 or Aeromonas_veronii_AVNIH1__.RAST.CDS.1685 or Aeromonas_veronii_AVNIH1__.RAST.CDS.1355)

82. 11-methyl-3-oxo-dodecanoyl-ACPNADP+ oxidoreductase, EC 1.1.1.100
   11-methyl-3-oxo-dodecanoyl-ACP + H+ + NADPH <-> 11-methyl-3-hydroxy-dodecanoyl-ACP + NADP+  (cytosol)
   Genes: Aeromonas_veronii_AVNIH1__.RAST.CDS.352 or Aeromonas_veronii_AVNIH1__.RAST.CDS.1953 or Aeromonas_veronii_AVNIH1__.RAST.CDS.3201 or Aeromonas_veronii_AVNIH1__.RAST.CDS.1074 or Aeromonas_veronii_AVNIH1__.RAST.CDS.325 or Aeromonas_veronii_AVNIH1__.RAST.CDS.349

83. 11-methyl-3-hydroxy-dodecanoyl-ACP hydro-lyase, EC 4.2.1.59
   11-methyl-3-hydroxy-dodecanoyl-ACP -> 11-methyl-trans-dodec-2-enoyl-ACP + H2O  (cytosol)

84. 11-methyl-trans-dodec-2-enoyl-ACPNAD+ oxidoreductase (A-specific), EC 1.3.1.9
   11-methyl-trans-dodec-2-enoyl-ACP + H+ + NADH -> 11-methyl-dodecanoyl-ACP + NAD+  (cytosol)

85. 4-methyl-3-oxo-hexanoyl-ACPmalonyl-[acyl-carrier-protein] C-acyltransferase (decarboxylating), EC 2.3.1.41
   2-methylbutanoyl-ACP,2-methylbutyryl-ACP + H+ + Malonyl-[acyl-carrier protein] -> 4-methyl-3-oxo-hexanoyl-ACP + acyl carrier protein + CO2  (cytosol)
   Genes: (Aeromonas_veronii_AVNIH1__.RAST.CDS.1355 or Aeromonas_veronii_AVNIH1__.RAST.CDS.323 or Aeromonas_veronii_AVNIH1__.RAST.CDS.1685) and Aeromonas_veronii_AVNIH1__.RAST.CDS.327

86. 4-methyl-3-oxo-hexanoyl-ACPNADP+ oxidoreductase, EC 1.1.1.100
   4-methyl-3-oxo-hexanoyl-ACP + H+ + NADPH <-> 4-methyl-3-hydroxy-hexanoyl-ACP + NADP+  (cytosol)
   Genes: Aeromonas_veronii_AVNIH1__.RAST.CDS.1074 or Aeromonas_veronii_AVNIH1__.RAST.CDS.3201 or Aeromonas_veronii_AVNIH1__.RAST.CDS.1953 or Aeromonas_veronii_AVNIH1__.RAST.CDS.352 or Aeromonas_veronii_AVNIH1__.RAST.CDS.349 or Aeromonas_veronii_AVNIH1__.RAST.CDS.325

87. 4-methyl-3-hydroxy-hexanoyl-ACP hydro-lyase, EC 4.2.1.59
   4-methyl-3-hydroxy-hexanoyl-ACP -> 4-methyl-trans-hex-2-enoyl-ACP + H2O  (cytosol)

88. 4mthex2eACP[c][e]:nad[c]P+ oxidoreductase (A-specific), EC 1.3.1.10
   4-methyl-trans-hex-2-enoyl-ACP + H+ + NADPH -> 4-methyl-hexanoyl-ACP + NADP+  (cytosol)

89. 4-methyl-hexanoyl-ACPmalonyl-[acyl-carrier-protein] C-acyltransferase (decarboxylating), EC 2.3.1.41
   4-methyl-hexanoyl-ACP + H+ + Malonyl-[acyl-carrier protein] -> 6-methyl-3-oxo-octanoyl-ACP + acyl carrier protein + CO2  (cytosol)
   Genes: (Aeromonas_veronii_AVNIH1__.RAST.CDS.1355 or Aeromonas_veronii_AVNIH1__.RAST.CDS.323 or Aeromonas_veronii_AVNIH1__.RAST.CDS.1685) and Aeromonas_veronii_AVNIH1__.RAST.CDS.327

90. 6-methyl-3-oxo-octanoyl-ACPNADP+ oxidoreductase, EC 1.1.1.100
   6-methyl-3-oxo-octanoyl-ACP + H+ + NADPH <-> 6-methyl-3-hydroxy-octanoyl-ACP + NADP+  (cytosol)
   Genes: Aeromonas_veronii_AVNIH1__.RAST.CDS.1074 or Aeromonas_veronii_AVNIH1__.RAST.CDS.3201 or Aeromonas_veronii_AVNIH1__.RAST.CDS.1953 or Aeromonas_veronii_AVNIH1__.RAST.CDS.352 or Aeromonas_veronii_AVNIH1__.RAST.CDS.349 or Aeromonas_veronii_AVNIH1__.RAST.CDS.325

91. 6-methyl-3-hydroxy-octanoyl-ACP hydro-lyase, EC 4.2.1.59
   6-methyl-3-hydroxy-octanoyl-ACP -> 6-methyl-trans-oct-2-enoyl-ACP + H2O  (cytosol)

92. 6-methyl-trans-oct-2-enoyl-ACPNAD+ oxidoreductase (A-specific), EC 1.3.1.9
   6-methyl-trans-oct-2-enoyl-ACP + H+ + NADH -> 6-methyl-octanoyl-ACP + NAD+  (cytosol)

93. 6-methyl-octanoyl-ACPmalonyl-[acyl-carrier-protein] C-acyltransferase (decarboxylating), EC 2.3.1.41
   6-methyl-octanoyl-ACP + H+ + Malonyl-[acyl-carrier protein] -> 8-methyl-3-oxo-decanoyl-ACP + acyl carrier protein + CO2  (cytosol)
   Genes: (Aeromonas_veronii_AVNIH1__.RAST.CDS.1355 or Aeromonas_veronii_AVNIH1__.RAST.CDS.1685 or Aeromonas_veronii_AVNIH1__.RAST.CDS.323) and Aeromonas_veronii_AVNIH1__.RAST.CDS.327

94. 8-methyl-3-oxo-decanoyl-ACPNADP+ oxidoreductase, EC 1.1.1.100
   8-methyl-3-oxo-decanoyl-ACP + H+ + NADPH <-> 8-methyl-3-hydroxy-decanoyl-ACP + NADP+  (cytosol)
   Genes: Aeromonas_veronii_AVNIH1__.RAST.CDS.349 or Aeromonas_veronii_AVNIH1__.RAST.CDS.325 or Aeromonas_veronii_AVNIH1__.RAST.CDS.1074 or Aeromonas_veronii_AVNIH1__.RAST.CDS.3201 or Aeromonas_veronii_AVNIH1__.RAST.CDS.352 or Aeromonas_veronii_AVNIH1__.RAST.CDS.1953

95. 8-methyl-3-hydroxy-decanoyl-ACP hydro-lyase, EC 4.2.1.59
   8-methyl-3-hydroxy-decanoyl-ACP -> 8-methyl-trans-dec-2-enoyl-ACP + H2O  (cytosol)

96. 8-methyl-trans-dec-2-enoyl-ACPNAD+ oxidoreductase (A-specific), EC 1.3.1.9
   8-methyl-trans-dec-2-enoyl-ACP + H+ + NADH -> 8-methyl-decanoyl-ACP + NAD+  (cytosol)

97. 8-methyl-decanoyl-ACPmalonyl-[acyl-carrier-protein] C-acyltransferase (decarboxylating), EC 2.3.1.41
   8-methyl-decanoyl-ACP + H+ + Malonyl-[acyl-carrier protein] -> 10-methyl-3-oxo-dodecanoyl-ACP + acyl carrier protein + CO2  (cytosol)
   Genes: Aeromonas_veronii_AVNIH1__.RAST.CDS.327 and (Aeromonas_veronii_AVNIH1__.RAST.CDS.1355 or Aeromonas_veronii_AVNIH1__.RAST.CDS.323 or Aeromonas_veronii_AVNIH1__.RAST.CDS.1685)

98. 10-methyl-3-oxo-dodecanoyl-ACPNADP+ oxidoreductase, EC 1.1.1.100
   10-methyl-3-oxo-dodecanoyl-ACP + H+ + NADPH <-> 10-methyl-3-hydroxy-dodecanoyl-ACP + NADP+  (cytosol)
   Genes: Aeromonas_veronii_AVNIH1__.RAST.CDS.352 or Aeromonas_veronii_AVNIH1__.RAST.CDS.1953 or Aeromonas_veronii_AVNIH1__.RAST.CDS.3201 or Aeromonas_veronii_AVNIH1__.RAST.CDS.1074 or Aeromonas_veronii_AVNIH1__.RAST.CDS.325 or Aeromonas_veronii_AVNIH1__.RAST.CDS.349

99. 4-methyl-pentanoyl-ACPmalonyl-[acyl-carrier-protein] C-acyltransferase (decarboxylating), EC 2.3.1.41
   4-methyl-pentanoyl-ACP + H+ + Malonyl-[acyl-carrier protein] -> 6-methyl-3-oxo-heptanoyl-ACP + acyl carrier protein + CO2  (cytosol)
   Genes: Aeromonas_veronii_AVNIH1__.RAST.CDS.327 and (Aeromonas_veronii_AVNIH1__.RAST.CDS.1685 or Aeromonas_veronii_AVNIH1__.RAST.CDS.323 or Aeromonas_veronii_AVNIH1__.RAST.CDS.1355)

100. 6-methyl-3-oxo-heptanoyl-ACPNADP+ oxidoreductase, EC 1.1.1.100
   6-methyl-3-oxo-heptanoyl-ACP + H+ + NADPH <-> 6-methyl-3-hydroxy-heptanoyl-ACP + NADP+  (cytosol)
   Genes: Aeromonas_veronii_AVNIH1__.RAST.CDS.325 or Aeromonas_veronii_AVNIH1__.RAST.CDS.349 or Aeromonas_veronii_AVNIH1__.RAST.CDS.3201 or Aeromonas_veronii_AVNIH1__.RAST.CDS.352 or Aeromonas_veronii_AVNIH1__.RAST.CDS.1953 or Aeromonas_veronii_AVNIH1__.RAST.CDS.1074

101. 3-oxoacyl-[acyl-carrier-protein] synthase (n-C6:0), EC 2.3.1.41
   Butyryl-ACP (n-C4:0ACP) + H+ + Malonyl-[acyl-carrier protein] -> 3-Oxohexanoyl-[acyl-carrier protein] + acyl carrier protein + CO2  (cytosol)
   Genes: (Aeromonas_veronii_AVNIH1__.RAST.CDS.327 and (Aeromonas_veronii_AVNIH1__.RAST.CDS.1355 or Aeromonas_veronii_AVNIH1__.RAST.CDS.323 or Aeromonas_veronii_AVNIH1__.RAST.CDS.1685)) or Aeromonas_veronii_AVNIH1__.RAST.CDS.566

102. 3-oxoacyl-[acyl-carrier-protein] reductase (n-C6:0), EC 1.1.1.100
   3-Oxohexanoyl-[acyl-carrier protein] + H+ + NADPH <-> (R)-3-Hydroxyhexanoyl-[acyl-carrier protein] + NADP+  (cytosol)
   Genes: Aeromonas_veronii_AVNIH1__.RAST.CDS.352 or Aeromonas_veronii_AVNIH1__.RAST.CDS.1953 or Aeromonas_veronii_AVNIH1__.RAST.CDS.3201 or Aeromonas_veronii_AVNIH1__.RAST.CDS.1074 or Aeromonas_veronii_AVNIH1__.RAST.CDS.325 or Aeromonas_veronii_AVNIH1__.RAST.CDS.349

103. 6-methyl-heptanoyl-ACPmalonyl-[acyl-carrier-protein] C-acyltransferase (decarboxylating), EC 2.3.1.41
   6-methyl-heptanoyl-ACP + H+ + Malonyl-[acyl-carrier protein] -> 8-methyl-3-oxo-nonanoyl-ACP + acyl carrier protein + CO2  (cytosol)
   Genes: Aeromonas_veronii_AVNIH1__.RAST.CDS.327 and (Aeromonas_veronii_AVNIH1__.RAST.CDS.323 or Aeromonas_veronii_AVNIH1__.RAST.CDS.1685 or Aeromonas_veronii_AVNIH1__.RAST.CDS.1355)

104. 8-methyl-3-oxo-nonanoyl-ACPNADP+ oxidoreductase, EC 1.1.1.100
   8-methyl-3-oxo-nonanoyl-ACP + H+ + NADPH <-> 8-methyl-3-hydroxy-nonanoyl-ACP + NADP+  (cytosol)
   Genes: Aeromonas_veronii_AVNIH1__.RAST.CDS.325 or Aeromonas_veronii_AVNIH1__.RAST.CDS.349 or Aeromonas_veronii_AVNIH1__.RAST.CDS.3201 or Aeromonas_veronii_AVNIH1__.RAST.CDS.352 or Aeromonas_veronii_AVNIH1__.RAST.CDS.1953 or Aeromonas_veronii_AVNIH1__.RAST.CDS.1074

105. 3-oxoacyl-[acyl-carrier-protein] synthase (n-C8:0), EC 2.3.1.41
   H+ + Hexanoyl-ACP (n-C6:0ACP) + Malonyl-[acyl-carrier protein] -> 3-Oxooctanoyl-[acyl-carrier protein] + acyl carrier protein + CO2  (cytosol)
   Genes: ((Aeromonas_veronii_AVNIH1__.RAST.CDS.1355 or Aeromonas_veronii_AVNIH1__.RAST.CDS.323 or Aeromonas_veronii_AVNIH1__.RAST.CDS.1685) and Aeromonas_veronii_AVNIH1__.RAST.CDS.327) or Aeromonas_veronii_AVNIH1__.RAST.CDS.566

106. 3-oxoacyl-[acyl-carrier-protein] reductase (n-C8:0), EC 1.1.1.100
   3-Oxooctanoyl-[acyl-carrier protein] + H+ + NADPH <-> (R)-3-Hydroxyoctanoyl-[acyl-carrier protein] + NADP+  (cytosol)
   Genes: Aeromonas_veronii_AVNIH1__.RAST.CDS.325 or Aeromonas_veronii_AVNIH1__.RAST.CDS.349 or Aeromonas_veronii_AVNIH1__.RAST.CDS.352 or Aeromonas_veronii_AVNIH1__.RAST.CDS.1953 or Aeromonas_veronii_AVNIH1__.RAST.CDS.3201 or Aeromonas_veronii_AVNIH1__.RAST.CDS.1074

107. 8-methyl-nonanoyl-ACPmalonyl-[acyl-carrier-protein] C-acyltransferase (decarboxylating), EC 2.3.1.41
   8-methyl-nonanoyl-ACP + H+ + Malonyl-[acyl-carrier protein] -> 10-methyl-3-oxo-undecanoyl-ACP + acyl carrier protein + CO2  (cytosol)
   Genes: Aeromonas_veronii_AVNIH1__.RAST.CDS.327 and (Aeromonas_veronii_AVNIH1__.RAST.CDS.1685 or Aeromonas_veronii_AVNIH1__.RAST.CDS.323 or Aeromonas_veronii_AVNIH1__.RAST.CDS.1355)

108. 10-methyl-3-oxo-undecanoyl-ACPNADP+ oxidoreductase, EC 1.1.1.100
   10-methyl-3-oxo-undecanoyl-ACP + H+ + NADPH <-> 10-methyl-3-hydroxy-undecanoyl-ACP + NADP+  (cytosol)
   Genes: Aeromonas_veronii_AVNIH1__.RAST.CDS.325 or Aeromonas_veronii_AVNIH1__.RAST.CDS.349 or Aeromonas_veronii_AVNIH1__.RAST.CDS.1953 or Aeromonas_veronii_AVNIH1__.RAST.CDS.352 or Aeromonas_veronii_AVNIH1__.RAST.CDS.3201 or Aeromonas_veronii_AVNIH1__.RAST.CDS.1074

109. beta-ketoacyl-ACP synthase, EC 2.3.1.41
   Acetyl-ACP + H+ + Malonyl-[acyl-carrier protein] -> acyl carrier protein + Acetoacetyl-ACP + CO2  (cytosol)
   Genes: ((Aeromonas_veronii_AVNIH1__.RAST.CDS.1355 or Aeromonas_veronii_AVNIH1__.RAST.CDS.323 or Aeromonas_veronii_AVNIH1__.RAST.CDS.1685) and Aeromonas_veronii_AVNIH1__.RAST.CDS.327) or Aeromonas_veronii_AVNIH1__.RAST.CDS.566

110. 3-oxoacyl-[acyl-carrier-protein] reductase (n-C4:0), EC 1.1.1.100
   Acetoacetyl-ACP + H+ + NADPH <-> (3R)-3-Hydroxyacyl-[acyl-carrier protein] + NADP+  (cytosol)
   Genes: Aeromonas_veronii_AVNIH1__.RAST.CDS.325 or Aeromonas_veronii_AVNIH1__.RAST.CDS.349 or Aeromonas_veronii_AVNIH1__.RAST.CDS.1953 or Aeromonas_veronii_AVNIH1__.RAST.CDS.352 or Aeromonas_veronii_AVNIH1__.RAST.CDS.3201 or Aeromonas_veronii_AVNIH1__.RAST.CDS.1074

Genes: Aeromonas_veronii_AVNIH1__.RAST.CDS.1953, Aeromonas_veronii_AVNIH1__.RAST.CDS.352, Aeromonas_veronii_AVNIH1__.RAST.CDS.3201, Aeromonas_veronii_AVNIH1__.RAST.CDS.1074, Aeromonas_veronii_AVNIH1__.RAST.CDS.325, Aeromonas_veronii_AVNIH1__.RAST.CDS.349, Aeromonas_veronii_AVNIH1__.RAST.CDS.327, Aeromonas_veronii_AVNIH1__.RAST.CDS.1355, Aeromonas_veronii_AVNIH1__.RAST.CDS.1685, Aeromonas_veronii_AVNIH1__.RAST.CDS.323, Aeromonas_veronii_AVNIH1__.RAST.CDS.566, Aeromonas_veronii_AVNIH1__.RAST.CDS.3883, Aeromonas_veronii_AVNIH1__.RAST.CDS.3872, Aeromonas_veronii_AVNIH1__.RAST.CDS.3257, Aeromonas_veronii_AVNIH1__.RAST.CDS.135, Aeromonas_veronii_AVNIH1__.RAST.CDS.2484, Aeromonas_veronii_AVNIH1__.RAST.CDS.285, Aeromonas_veronii_AVNIH1__.RAST.CDS.643, Aeromonas_veronii_AVNIH1__.RAST.CDS.71, Aeromonas_veronii_AVNIH1__.RAST.CDS.457, Aeromonas_veronii_AVNIH1__.RAST.CDS.1960, Aeromonas_veronii_AVNIH1__.RAST.CDS.3621